Pathway: Cyanoamino acid metabolism - Stenotrophomonas forensis
KEGG pathway sfoe00460
Organism: Stenotrophomonas forensis (Prokaryotes > Bacteria > other Gammaproteobacteria > Stenotrophomonas)
Genes are placed on KEGG's reference pathway by orthology. The organism may not use every step.
Only part of this genome's gene assignments is listed here.
Class: Metabolism > Metabolism of other amino acids

[Reactions]
* L-Asparagine => L-Aspartate. L-Asparagine + H2O <=> L-Aspartate + Ammonia (R00485, EC 3.5.1.1). Catalysed by L-asparaginase / beta-aspartyl-peptidase: K5L94_03825.
* 3-Cyano-L-alanine => gamma-Glutamyl-beta-cyanoalanine. 3-Cyano-L-alanine + L-Glutamate <=> gamma-Glutamyl-beta-cyanoalanine + H2O (R03970, EC 2.3.2.2). Catalysed by gamma-glutamyltranspeptidase / glutathione hydrolase: ggt (K5L94_09390), ggt (K5L94_18385).
* 3-Aminopropiononitrile => gamma-Glutamyl-beta-aminopropiononitrile. 3-Aminopropiononitrile + L-Glutamate <=> gamma-Glutamyl-beta-aminopropiononitrile + H2O (R03971, EC 2.3.2.2). Catalysed by gamma-glutamyltranspeptidase / glutathione hydrolase: ggt.
